Phagosome - Rousettus aegyptiacus (Egyptian rousette)
KEGG pathway ray04145
Organism: Rousettus aegyptiacus (Egyptian rousette) (Eukaryotes > Animals > Mammals > Chiroptera)
Projected from a reference pathway through KEGG orthologs, so not all of it need apply to this organism.
Class: Cellular Processes > Transport and catabolism

Phagocytosis is the process of taking in relatively large particles by a cell, and is a central mechanism in the tissue remodeling, inflammation, and defense against infectious agents. A phagosome is formed when the specific receptors on the phagocyte surface recognize ligands on the particle surface. After formation, nascent phagosomes progressively acquire digestive characteristics. This maturation of phagosomes involves regulated interaction with the other membrane organelles, including recycling endosomes, late endosomes and lysosomes. The fusion of phagosomes and lysosomes releases toxic products that kill most bacteria and degrade them into fragments. However, some bacteria have strategies to escape the bactericidal mechanisms associated with phagocytosis and survive within host phagocytes.

Interactions and regulation (reference wiring, genes placed by orthology)
- The complex of EEA1 + RAB5A/RAB5B/RAB5C binds PIK3C3.
- The complex of DYNC1H1 group (DYNC1H1, DYNC2H1, DYNC1I2, DYNC1I1, DYNC1LI1, DYNC1LI2) + RAB7A/RAB7B + RILP binds the complex of TUBA8 group (TUBA8, 107497847 [TUBA], 107497857 [TUBA], 107514241 [TUBA], 107514242 [TUBA], 107514243 [TUBA], 107516732 [TUBA], 107516782 [TUBA]) + TUBB6 group (TUBB6, TUBB, TUBB1, TUBB4B, TUBB4A, TUBB2A, TUBB2B, 107502098 [TUBB]).
- TUBA8 group binds TUBB6 group.

Genes
- PIK3C3 (107500133): phosphatidylinositol 3-kinase catalytic subunit type 3 isoform X1 [K00914; EC 2.7.1.137]
- PIKFYVE (107505156): 1-phosphatidylinositol 3-phosphate 5-kinase isoform X1 [K00921; EC 2.7.1.150]
- PIK3CB (107513958): phosphatidylinositol 4,5-bisphosphate 3-kinase catalytic subunit beta isoform isoform X1 [K00922; EC 2.7.1.153]
- PIK3CA (107517828): phosphatidylinositol 4,5-bisphosphate 3-kinase catalytic subunit alpha isoform [K00922; EC 2.7.1.153]
- PIK3CD (107520152): phosphatidylinositol 4,5-bisphosphate 3-kinase catalytic subunit delta isoform isoform X1 [K00922; EC 2.7.1.153]
- 107504939: intestinal-type alkaline phosphatase-like [K01077; EC 3.1.3.1]
- 107504991: intestinal-type alkaline phosphatase-like [K01077; EC 3.1.3.1]
- ALPL (107513051): alkaline phosphatase, tissue-nonspecific isozyme [K01077; EC 3.1.3.1]
- 107513514: cathepsin G-like isoform X1 [K01319; EC 3.4.21.20]
- CTSG (107513515): cathepsin G isoform X1 [K01319; EC 3.4.21.20]
- ELANE (107500956): neutrophil elastase-like [K01327; EC 3.4.21.37]
- 107500902: myeloblastin-like isoform X1 [K01350; EC 3.4.21.76]
- CTSB (107507224): cathepsin B [K01363; EC 3.4.22.1]
- CTSV (107500189): cathepsin L2 [K01365; EC 3.4.22.15]
- CTSL (107502729): LOW QUALITY PROTEIN: cathepsin L1 [K01365; EC 3.4.22.15]
- 107518088: cathepsin L1-like isoform X1 [K01365; EC 3.4.22.15]
- CTSS (107498990): cathepsin S isoform X1 [K01368; EC 3.4.22.27]
- CTSK (107498992): cathepsin K isoform X1 [K01371; EC 3.4.22.38]
- CTSD (107513216): cathepsin D [K01379; EC 3.4.23.5]
- MMP8 (107504636): neutrophil collagenase [K01402; EC 3.4.24.34]
- MMP9 (107514536): matrix metalloproteinase-9 [K01403; EC 3.4.24.35]
- DNM3 (107512046): dynamin-3 isoform X1 [K01528; EC 3.6.5.5]
- DNM1 (107520245): dynamin-1 isoform X1 [K01528; EC 3.6.5.5]
- ATP6V1H (107511566): V-type proton ATPase subunit H isoform X1 [K02144]
- ATP6V1A (107513702): V-type proton ATPase catalytic subunit A [K02145; EC 7.1.2.2]
- ATP6V0D2 (107514921): V-type proton ATPase subunit d 2 isoform X1 [K02146]
- ATP6V0D1 (107520218): V-type proton ATPase subunit d 1 [K02146]
- ATP6V1B2 (107503746): V-type proton ATPase subunit B, brain isoform [K02147]
- ATP6V1B1 (107516231): V-type proton ATPase subunit B, kidney isoform [K02147]
- ATP6V1C2 (107501201): V-type proton ATPase subunit C 2 isoform X2 [K02148]
- ATP6V1C1 (107512214): V-type proton ATPase subunit C 1 [K02148]
- ATP6V1D (107503259): V-type proton ATPase subunit D [K02149]
- ATP6V1E1 (107500465): V-type proton ATPase subunit E 1 [K02150]
- ATP6V1E2 (107509568): V-type proton ATPase subunit E 2 [K02150]
- ATP6V1F (107512797): V-type proton ATPase subunit F [K02151]
- ATP6V1G2 (107498476): V-type proton ATPase subunit G 2 [K02152]
- ATP6V1G3 (107513634): V-type proton ATPase subunit G 3 [K02152]
- ATP6V1G1 (107514655): V-type proton ATPase subunit G 1 [K02152]
- ATP6V0E2 (107500564): V-type proton ATPase subunit e 2 [K02153]
- ATP6V0E1 (107511034): V-type proton ATPase subunit e 1 [K02153]
- TCIRG1 (107503485): V-type proton ATPase 116 kDa subunit a3 isoform X1 [K02154]
- ATP6V0A2 (107504599): V-type proton ATPase 116 kDa subunit a2 isoform X1 [K02154]
- ATP6V0A1 (107513825): V-type proton ATPase 116 kDa subunit a1 isoform X7 [K02154]
- ATP6V0A4 (107519336): V-type proton ATPase 116 kDa subunit a isoform X1 [K02154]
- ATP6V0C (107506034): V-type proton ATPase 16 kDa proteolipid subunit [K02155]
- PIK3R1 (107498704): phosphatidylinositol 3-kinase regulatory subunit alpha isoform X1 [K02649]
- 107517899: phosphoinositide-3-kinase regulatory subunit alpha/beta/delta [K02649]
- PIK3R2 (107521668): phosphatidylinositol 3-kinase regulatory subunit beta isoform X1 [K02649]
- ATP6V0B (107499515): V-type proton ATPase 21 kDa proteolipid subunit isoform X1 [K03661]
- ATP6AP1 (107499491): V-type proton ATPase subunit S1 [K03662]
- C3 (107511212): complement C3 [K03990]
- MBL2 (107515492): mannose-binding lectin [K03991]
- CR1 (107497854): complement receptor type 1 isoform X1 [K04011]
- 107506394: LOW QUALITY PROTEIN: membrane cofactor protein-like [K04011]
- CD14 (107521575): monocyte differentiation antigen CD14 [K04391]
- RAC1 (107515925): ras-related C3 botulinum toxin substrate 1 isoform X2 [K04392]
- DCTN1 (107502898): dynactin subunit 1 isoform X1 [K04648]
- THBS4 (107497251): thrombospondin-4 isoform X1 [K04659]
- THBS2 (107500162): thrombospondin-2 isoform X1 [K04659]
- COMP (107503719): LOW QUALITY PROTEIN: cartilage oligomeric matrix protein [K04659]
- THBS3 (107505455): thrombospondin-3 [K04659]
- 107521448: LOW QUALITY PROTEIN: thrombospondin-3-like [K04659]
- CFTR (107519971): cystic fibrosis transmembrane conductance regulator [K05031; EC 5.6.1.6]
- 107504266: defensin-7-like [K05230]
- TLR6 (107508722): toll-like receptor 6 [K05398, K10169]
- TLR1 (107508724): toll-like receptor 1 [K05398]
- TAP1 (107511995): antigen peptide transporter 1 [K05653; EC 7.4.2.14]
- TAP2 (107511996): antigen peptide transporter 2 [K05654; EC 7.4.2.14]
- ACTB (107515934): actin, cytoplasmic 1 [K05692]
- ACTG1 (107520262): actin, cytoplasmic 2 [K05692]
- ITGB1 (107499295): integrin beta-1 isoform X1 [K05719]
- SYK (107518638): tyrosine-protein kinase SYK isoform X1 [K05855; EC 2.7.10.2]
- CD36 (107518171): platelet glycoprotein 4 [K06259]
- ITGAM (107506837): integrin alpha-M isoform X1 [K06461]
- 107502476: low affinity immunoglobulin gamma Fc region receptor III-B-like isoform X1 [K06463]
- ITGB2 (107510212): LOW QUALITY PROTEIN: integrin beta-2 [K06464]
- 107502475: low affinity immunoglobulin gamma Fc region receptor II-a-like [K06472]
- ITGA2 (107509660): integrin alpha-2 [K06481]
- ITGA5 (107521082): integrin alpha-5 isoform X1 [K06484]
- ITGAV (107513835): integrin alpha-V isoform X1 [K06487]
- ITGB3 (107501647): integrin beta-3 [K06493]
- CD63 (107521263): CD63 antigen [K06497]
- FCGR1A (107504605): high affinity immunoglobulin gamma Fc receptor I [K06498]
- LAMP2 (107498693): lysosome-associated membrane glycoprotein 2 isoform X1 [K06528]
- LAMP1 (107514339): lysosome-associated membrane glycoprotein 1 [K06528]
- MSR1 (107502494): macrophage scavenger receptor types I and II isoform X1 [K06558]
- MRC2 (107501751): C-type mannose receptor 2 isoform X1 [K06560]
- MRC1 (107513667): macrophage mannose receptor 1 [K06560]
- PLA2R1 (107514783): LOW QUALITY PROTEIN: secretory phospholipase A2 receptor [K06560]
- 107519898: CD209 antigen-like protein 2 isoform X1 [K06563]
- ITGB5 (107505238): integrin beta-5 [K06588]
- 107498448: MHC class I antigen [K06751]
- 107498449: HLA class I histocompatibility antigen, B-15 alpha chain-like isoform X1 [K06751]
- 107503252: HLA class I histocompatibility antigen, B-48 alpha chain-like isoform X1 [K06751]
- 107505290: saoe class I histocompatibility antigen, A alpha chain-like [K06751]
- 107506218: HLA class I histocompatibility antigen, B-14 alpha chain-like isoform X1 [K06751]
- 107506412: HLA class I histocompatibility antigen, A-30 alpha chain-like [K06751]
- 107506470: patr class I histocompatibility antigen, B-2 alpha chain-like isoform X1 [K06751]
- 107506555: patr class I histocompatibility antigen, A-126 alpha chain-like isoform X1 [K06751]
- 107507129: HLA class I histocompatibility antigen, B-14 alpha chain-like isoform X1 [K06751]
- 107509876: HLA class I histocompatibility antigen, B-48 alpha chain-like [K06751]
- 107511741: saoe class I histocompatibility antigen, A alpha chain-like [K06751]
- 107517540: H-2 class I histocompatibility antigen, Q10 alpha chain-like isoform X1 [K06751]
- 107519335: LOW QUALITY PROTEIN: HLA class I histocompatibility antigen, B-46 alpha chain-like [K06751]
- 107520746: HLA class I histocompatibility antigen, A-30 alpha chain-like isoform X1 [K06751]
- 107521730: HLA class I histocompatibility antigen, B-15 alpha chain-like [K06751]
- 107505772: HLA class II histocompatibility antigen, DQ alpha 2 chain-like [K06752]
- 107505773: boLa class II histocompatibility antigen, DQB*0101 beta chain-like [K06752]
- 107505774: HLA class II histocompatibility antigen, DQ alpha 2 chain-like [K06752]
- 107506765: DLA class II histocompatibility antigen, DR-1 beta chain-like [K06752]
- 107506766: HLA class II histocompatibility antigen, DR alpha chain [K06752]
- 107507331: HLA class II histocompatibility antigen, DQ alpha 2 chain-like [K06752]
- 107507332: SLA class II histocompatibility antigen, DQ haplotype C beta chain-like isoform X1 [K06752]
- 107511941: H-2 class II histocompatibility antigen, A-R alpha chain-like [K06752]
- 107511990: HLA class II histocompatibility antigen, DO alpha chain [K06752]
- 107511992: HLA class II histocompatibility antigen, DM beta chain [K06752]
- 107511993: HLA class II histocompatibility antigen, DM alpha chain isoform X1 [K06752]
- 107511999: HLA class II histocompatibility antigen, DO beta chain isoform X1 [K06752]
- 107512001: HLA class II histocompatibility antigen, DQ beta 1 chain-like isoform X1 [K06752]
- 107507577: Ig heavy chain Mem5-like [K06856]
- SEC61G (107501318): protein transport protein Sec61 subunit gamma [K07342]
- 107497847: LOW QUALITY PROTEIN: tubulin alpha-3 chain-like [K07374]
- 107497857: tubulin alpha-3 chain-like [K07374]
- TUBA8 (107500328): tubulin alpha-8 chain isoform X1 [K07374]
- 107514241: tubulin alpha-1B chain [K07374]
- 107514242: tubulin alpha-1A chain isoform X1 [K07374]
- 107514243: tubulin alpha-1C chain [K07374]
- 107516732: tubulin alpha-4A chain isoform X1 [K07374]
- 107516782: tubulin alpha-1B chain-like [K07374]
- TUBB6 (107497724): tubulin beta-6 chain isoform X2 [K07375]
- TUBB (107498082): tubulin beta chain [K07375]
- TUBB1 (107500090): tubulin beta-1 chain [K07375]
- 107502098: tubulin beta-3 chain [K07375]
- TUBB4B (107503105): tubulin beta-4B chain [K07375]
- TUBB4A (107511148): tubulin beta-4A chain [K07375]
- TUBB2A (107521721): tubulin beta-2A chain [K07375]
- TUBB2B (107521722): tubulin beta-2B chain [K07375]
- RAC2 (107519267): ras-related C3 botulinum toxin substrate 2 [K07860]
- RAB27A (107517441): Ras-related protein Rab-27A [K07885]
- RAB27B (107502189): ras-related protein Rab-27B [K07886]
- RAB5A (107497819): ras-related protein Rab-5A [K07887]
- RAB5B (107521267): ras-related protein Rab-5B [K07888]
- RAB5C (107513817): ras-related protein Rab-5C [K07889]
- RAB7A (107497029): ras-related protein Rab-7a [K07897; EC 3.6.5.2]
- RAB7B (107508859): ras-related protein Rab-7b isoform X2 [K07898]
- 107502360: cytochrome b-245, alpha polypeptide [K08009]
- NCF2 (107511296): neutrophil cytosol factor 2 [K08010]
- NCF1 (107514979): neutrophil cytosol factor 1 [K08011]
- NCF4 (107519268): neutrophil cytosol factor 4 isoform X1 [K08012]
- CANX (107512317): calnexin isoform X2 [K08054]
- CALR (107519440): calreticulin [K08057]
- PIK3R4 (107508463): phosphoinositide 3-kinase regulatory subunit 4 isoform X1 [K08333; EC 2.7.11.1]
- BECN2 (107497279): beclin-2 [K08334]
- BECN1 (107513845): beclin-1 [K08334]
- ATG12 (107498161): ubiquitin-like protein ATG12 isoform X1 [K08336]
- ATG7 (107500308): ubiquitin-like modifier-activating enzyme ATG7 isoform X1 [K08337]
- ATG5 (107516215): autophagy protein 5 [K08339]
- GABARAPL1 (107502081): gamma-aminobutyric acid receptor-associated protein-like 1 [K08341]
- GABARAPL2 (107502684): gamma-aminobutyric acid receptor-associated protein-like 2 [K08341]
- GABARAP (107509521): GABA(A) receptor-associated protein [K08341]
- ATG4A (107501443): cysteine protease ATG4A isoform X1 [K08342; EC 3.4.22.-]
- ATG4B (107505222): cysteine protease ATG4B isoform X1 [K08342; EC 3.4.22.-]
- ATG4C (107508513): cysteine protease ATG4C isoform X1 [K08342; EC 3.4.22.-]
- ATG4D (107515107): cysteine protease ATG4D isoform X1 [K08342; EC 3.4.22.-]
- ATG3 (107513717): ubiquitin-like-conjugating enzyme ATG3 [K08343]
- STX7 (107504445): syntaxin-7 isoform X1 [K08488]
- STX18 (107519018): syntaxin 18 [K08492]
- SNAP23 (107510933): synaptosomal-associated protein 23 [K08508]
- VAMP7 (107506246): vesicle-associated membrane protein 7 [K08515]
- 107516439: vesicle-associated membrane protein 8-like [K08515]
- SEC22B (107514328): vesicle transport protein SEC22 [K08517]
- OLR1 (107502086): oxidised low-density lipoprotein receptor 1 [K08763]
- SEC61B (107500591): protein transport protein Sec61 subunit beta [K09481]
- COLEC12 (107520581): collectin sub-family member 12 [K10062]
- 107509426: pulmonary surfactant-associated protein A [K10067]
- 107520806: pulmonary surfactant-associated protein D [K10068]
- CLEC7A (107502087): C-type lectin domain family 7 member A isoform X1 [K10074]
- M6PR (107501665): cation-dependent mannose-6-phosphate receptor isoform X1 [K10089]
- FCN3 (107503520): ficolin [K10104]
- TLR2 (107510758): toll-like receptor 2 isoform X1 [K10159]
- TLR4 (107514466): toll-like receptor 4 isoform X1 [K10160]
- DYNC1H1 (107521376): cytoplasmic dynein 1 heavy chain 1 isoform X1 [K10413]
- DYNC2H1 (107520205): cytoplasmic dynein 2 heavy chain 1 isoform X1 [K10414]
- DYNC1I2 (107499568): cytoplasmic dynein 1 intermediate chain 2 isoform X1 [K10415]
- DYNC1I1 (107503329): cytoplasmic dynein 1 intermediate chain 1 isoform X1 [K10415]
- DYNC1LI1 (107508781): cytoplasmic dynein 1 light intermediate chain 1 [K10416]
- DYNC1LI2 (107519818): cytoplasmic dynein 1 light intermediate chain 2 isoform X1 [K10416]
- DYNC2LI1 (107509581): cytoplasmic dynein 2 light intermediate chain 1 isoform X1 [K10417]
- DYNLL1 (107501252): dynein light chain 1, cytoplasmic [K10418]
- DYNLL2 (107503033): dynein light chain 2, cytoplasmic [K10418]
- DYNLRB1 (107519485): dynein light chain roadblock-type 1 [K10419]
- DYNLRB2 (107521332): dynein light chain roadblock-type 2 [K10419]
- DYNLT3 (107503932): dynein light chain Tctex-type 3 [K10420]
- DYNLT1 (107514718): dynein light chain Tctex-type 1 isoform X1 [K10420]
- DCTN2 (107501501): dynactin subunit 2 isoform X1 [K10424]
- DCTN3 (107502859): dynactin subunit 3 [K10425]
- DCTN4 (107497166): dynactin subunit 4 isoform X1 [K10426]
- DCTN5 (107516090): dynactin subunit 5 [K10427]
- DCTN6 (107505788): dynactin subunit 6 [K10428]
- MAP1LC3A (107500801): microtubule-associated proteins 1A/1B light chain 3A [K10435]
- MAP1LC3B (107502341): microtubule-associated proteins 1A/1B light chain 3B [K10435]
- 107507227: LOW QUALITY PROTEIN: microtubule-associated proteins 1A/1B light chain 3C-like [K10435]
- MPO (107499177): myeloperoxidase isoform X1 [K10789; EC 1.11.2.2]
- SEC61A1 (107503655): protein transport protein Sec61 subunit alpha [K10956]
- SEC61A2 (107504854): protein transport protein Sec61 subunit alpha [K10956]
- ANPEP (107514149): aminopeptidase N [K11140; EC 3.4.11.2]
- HGS (107520268): hepatocyte growth factor-regulated tyrosine kinase substrate [K12182]
- EEA1 (107512267): early endosome antigen 1 [K12478]
- 107502477: low affinity immunoglobulin gamma Fc region receptor II-like isoform X1 [K12560]
- NOS1 (107513162): nitric oxide synthase, brain [K13240; EC 1.14.13.39]
- STX4 (107504001): syntaxin-4 isoform X1 [K13502]
- VAMP2 (107515669): vesicle-associated membrane protein 2 isoform X1 [K13504]
- VAMP3 (107517704): vesicle-associated membrane protein 3 [K13505]
- STX12 (107503547): syntaxin-12 [K13813]
- CORO1A (107515831): coronin-1A [K13882]
- RILP (107507723): Rab-interacting lysosomal protein [K13883]
- MARCO (107514055): macrophage receptor with collagenous structure [K13884]
- 107514066: macrophage receptor with collagenous structure [K13884]
- SCARB1 (107502546): scavenger receptor class B member 1 isoform X1 [K13885]
- LYZ (107508200): LOW QUALITY PROTEIN: lysozyme C-like [K13915; EC 3.2.1.17]
- LYZ (107514505): lysozyme C [K13915; EC 3.2.1.17]
- 107518983: lysozyme-like protein 1 [K13915; EC 3.2.1.17]
- ALB (107515324): serum albumin [K16141]
- ACTR1B (107509969): beta-centractin isoform X1 [K16575]
- ACTR1A (107515575): alpha-centractin [K16575]
- ACTR10 (107502129): actin-related protein 10 isoform X1 [K16576]
- THBS1 (107514453): LOW QUALITY PROTEIN: thrombospondin-1 [K16857]
- LTF (107509101): lactotransferrin [K17283; EC 3.4.21.-]
- ATG16L1 (107505001): autophagy-related protein 16-1 isoform X1 [K17890]
- RUBCN (107505256): run domain Beclin-1-interacting and cysteine-rich domain-containing protein isoform X2 [K19330]
- RABGEF1 (107507433): Rab5 GDP/GTP exchange factor [K20131]
- OSBPL1A (107497330): oxysterol-binding protein-related protein 1/2 [K20174]
- OSBPL2 (107503672): oxysterol-binding protein-related protein 1/2 [K20174]
- VPS11 (107507922): vacuolar protein sorting-associated protein 11 homolog isoform X1 [K20179]
- VPS16 (107510309): vacuolar protein sorting-associated protein 16 homolog [K20180]
- VPS18 (107514488): vacuolar protein sorting-associated protein 18 homolog [K20181]
- VPS33A (107515227): vacuolar protein sorting-associated protein 33A [K20182]
- VPS39 (107510926): vam6/Vps39-like protein isoform X1 [K20183]
- VPS41 (107501702): vacuolar protein sorting-associated protein 41 homolog isoform X1 [K20184]
- MON1B (107501863): vacuolar fusion protein MON1 [K20195]
- MON1A (107513369): vacuolar fusion protein MON1 [K20195]
- ATG16L2 (107509379): protein Atg16l2 isoform X1 [K20868]
- LCN2 (107520281): lipocalin 2 [K21129]
- UVRAG (107519150): UV radiation resistance-associated gene protein isoform X1 [K21249]
- CYBB (107503927): NADPH oxidase 2 [K21421; EC 1.-.-.-]
- HVCN1 (107513246): voltage-gated hydrogen channel 1 [K22644]
- DNM2 (107515082): dynamin-2 isoform X1 [K23484; EC 3.6.5.5]
- 107512590: bactericidal permeability-increasing protein [K25374]
- TIMD4 (107521932): T-cell immunoglobulin and mucin domain-containing protein 4 [K26936]
- CCZ1 (107515915): vacuolar fusion protein CCZ1, animal type [K27045]
- GAPVD1 (107506634): GTPase-activating protein and VPS9 domain-containing protein 1 [K27566]
